7,8-dihydroneopterin triphosphate biosynthesis in Pedobacter psychroterrae

Class: Cofactor biosynthesis. Proteins placed by automatic annotation (unreviewed entries).

Sub-pathway: 7,8-dihydroneopterin triphosphate from GTP
Step 1 of 1: GTP cyclohydrolase I (EC 3.5.4.16). Genes: folE (EZ437_12595, A0A4R0NPD3), folE (EZ437_02570, A0A4V2MLP4)
  GTP + H2O = 7,8-dihydroneopterin 3'-triphosphate + formate + H(+) [RHEA:17473]
